Glycosphingolipid biosynthesis - lacto and neolacto series - Ptychodera flava
KEGG pathway pfll00601
Organism: Ptychodera flava (Eukaryotes > Animals > other Deuterostomes > Hemichordates)
The steps and any description are KEGG's general ones. This genome's genes are matched to them by orthology.
Class: Metabolism > Glycan biosynthesis and metabolism

Glycosphingolipid biosynthesis, lacto-series, LacCer => Lc4Cer (module M00070, complete in this genome):
Step 1: Lactosylceramide => Lc3Cer. UDP-N-acetyl-D-glucosamine + Lactosylceramide <=> UDP + Lc3Cer (R05971, EC 2.4.1.206). Catalysed by beta-1,3-N-acetylglucosaminyltransferase 5: 139144405.
Step 2: Lc3Cer => Lc4Cer. UDP-D-galactose + Lc3Cer <=> UDP + Lc4Cer (R06006, EC 2.4.1.86). Catalysed by beta-1,3-galactosyltransferase 5: 139116845; beta-1,3-galactosyltransferase 1: 139116841, 139116843, 139116847, 139116848, 139116849, 139116860, 139116862, 139117270, 139117795, 139136954, 139136987, 139139140.

Further reactions:
- Lc4Cer => 3'-isoLM1. CMP-N-acetylneuraminate + Lc4Cer <=> CMP + 3'-isoLM1 (R06153, EC 2.4.3.6). Catalysed by N-acetyllactosaminide alpha-2,3-sialyltransferase (sialyltransferase 6): 139138022, 139138529, 139138779, 139138826, 139138827, 139139011, 139140596, 139140833, 139140835, 139140836; beta-galactoside alpha-2,3-sialyltransferase (sialyltransferase 4C): 139131820.
- nLc6Cer => (Gal)3 (Glc)1 (GlcNAc)3 (Cer)1. UDP-N-acetyl-D-glucosamine + nLc6Cer <=> UDP + G00077 (R06189, EC 2.4.1.150). Catalysed by N-acetyllactosaminide beta-1,6-N-acetylglucosaminyltransferase: 139131501, 139132995, 139148461.
- Sialyl-3-paragloboside => 3',8'-LD1. CMP-N-acetylneuraminate + Sialyl-3-paragloboside <=> CMP + 3',8'-LD1 (R06032, EC 2.4.3.8). Catalysed by alpha-N-acetylneuraminate alpha-2,8-sialyltransferase (sialyltransferase 8A): 139116172, 139118677.
- Sialyl-3-paragloboside => IV4GalNAcb-SPG ganglioside. Sialyl-3-paragloboside + UDP-N-acetyl-D-galactosamine <=> IV4GalNAcb-SPG ganglioside + UDP (R13169, EC 2.4.1.165). Catalysed by beta-1,4-N-acetylgalactosaminyltransferase 2: 139120955, 139125369, 139129896, 139130499, 139132233, 139132256, 139132257, 139133505, 139151170, 139152619, 139152700.
- Paragloboside => PX2. UDP-N-acetyl-D-galactosamine + Paragloboside <=> UDP + PX2 (R11378, EC 2.4.1.79). Catalysed by galactosylgalactosylglucosylceramide beta-D-acetylgalactosaminyltransferase: 139121610, 139135274.

Modules complete in this genome:
- Glycosphingolipid biosynthesis, lacto-series, LacCer => Lc4Cer (M00070)
